Gut microbiome atlas model msp_0755c: Cysteine and methionine metabolism
Organism: unclassified Clostridiales 5 (metagenomic species pangenome msp_0755c)
24 reactions.
The model file names no subsystems; reactions are grouped by the subsystem or pathway that their identifiers have in BiGG, VMH, KEGG or MetaCyc, so a group may be only a fragment of its pathway.

- Adenosine + Homocysteine -> H2O + S-Adenosyl-homocysteine in the cytosol. S-Adenosyl-L-homocysteine hydrolase (EC 3.3.1.1), no gene assigned.
- H2O + S-Adenosyl-homocysteine <-> Adenine + S-Ribosylhomocysteine in the cytosol. S-Adenosyl-L-homocysteine homocysteinylribohydrolase (EC 3.2.2.9), no gene assigned.
- H2O + 5-Methylthioadenosine <-> Adenine + 5-Methylthio-D-ribose in the cytosol. Methylthioadenosine methylthioribohydrolase (EC 3.2.2.16, 3.2.2.9), no gene assigned.
- Phosphate + H+ + 5-Methylthioadenosine <-> Adenine + methylthioribose-1-phosphate in the cytosol. 5'-Methylthioadenosine:orthophosphate (EC 2.4.2.28), no gene assigned.
- methylthioribose-1-phosphate <-> methylthioribulose-1-phosphate in the cytosol. 5-Methylthio-5-deoxy-D-ribose-1-phosphate ketol-isomerase (EC 5.3.1.23), no gene assigned.
- methylthioribulose-1-phosphate -> H2O + 2,3-diketo5-methylthio-1-phosphopentane in the cytosol. S-Methyl-5-thio-D-ribulose-1-phosphate hydro-lyase (EC 4.2.1.109), no gene assigned.
- 2,3-diketo5-methylthio-1-phosphopentane <-> H+ + 2-Hydroxy-3-keto-5-methylthiopentenyl-1-phosphate in the cytosol. 2,3-diketo-5-methylthiopentyl-1-phosphate enolase (EC 3.1.3.77), no gene assigned.
- H2O + 2-Hydroxy-3-keto-5-methylthiopentenyl-1-phosphate -> Phosphate + H+ + 1,2-dihydroxy-3-keto-5-methylthiopentene in the cytosol. 2-hydroxy-3-keto-5-methylthiopentenyl-1-phosphate phophatase (EC 3.1.3.77), no gene assigned.
- O2 + 1,2-dihydroxy-3-keto-5-methylthiopentene -> Formate + H+ + 4-methylthio 2-oxobutyrate in the cytosol. 1,2-dihydroxy-5-(methylthio)pent-1-en-3-one:oxygen oxidoreductase (EC 1.13.11.54), no gene assigned.
- L-Glutamate + 4-methylthio 2-oxobutyrate <-> 2-Oxoglutarate + L-Methionine in the cytosol. 2-keto-4-methylthiobutyrate transamination (EC 2.6.1.5, 2.6.1.57), no gene assigned.
- 2-Oxoglutarate + L-Cysteine <-> L-Glutamate + Mercaptopyruvate in the cytosol. L-Cysteine:2-oxoglutarate aminotransferase (EC 2.6.1.3, 2.6.1.1), no gene assigned.
- 2-Oxoglutarate + L-Cysteate <-> L-Glutamate + 3-Sulfopyruvate in the cytosol. L-Cysteate:2-oxoglutarate aminotransferase (EC 2.6.1.1), no gene assigned.
- L-Glutamate + 3-Sulfinopyruvate -> 2-Oxoglutarate + 3-Sulfinoalanine in the cytosol. 3-Sulfino-L-alanine:2-oxoglutarate aminotransferase (EC 2.6.1.1), no gene assigned.
- H2O + ATP + L-Methionine <-> Phosphate + PPi + S-Adenosyl-L-methionine in the cytosol. ATP:L-methione S-adenosyltransferase (EC 2.5.1.6), no gene assigned.
- S-Adenosyl-L-methionine + H+ -> CO2 + S-Adenosylmethioninamine in the cytosol. S-Adenosyl-L-methionine carboxy-lyase (EC 4.1.1.50), no gene assigned.
- Putrescine + S-Adenosylmethioninamine -> H+ + 5-Methylthioadenosine + Spermidine in the cytosol. S-Adenosylmethioninamine:putrescine 3-aminopropyltransferase (EC 2.5.1.16), no gene assigned.
- S-Adenosyl-L-methionine + Homocysteine -> S-Adenosyl-homocysteine + L-Methionine + H+ in the cytosol. S-Adenosyl-L-methionine:L-homocysteine S-methyltransferase (EC 2.1.1.10), no gene assigned.
- H2O + L-Methionine <-> NH3 + 2-Oxobutyrate + MTTL in the cytosol. L-Methionine methanethiol-lyase (deaminating) (EC 4.4.1.11), no gene assigned.
- 5-Methyltetrahydrofolate + Homocysteine -> L-Methionine + Tetrahydrofolate in the cytosol. 5-Methyltetrahydrofolate:L-homocysteine S-methyltransferase (EC 2.1.1.13, 2.1.1.14), no gene assigned.
- H2O + L-Cystine <-> NH3 + Pyruvate + Thiocysteine in the cytosol. L-Cystine Lysteine-lyase (deaminating) (EC 4.4.1.1, 4.4.1.8), no gene assigned.
- H2O + L-Cysteate -> NH3 + Pyruvate + Sulfite in the cytosol. L-cysteate bisulfite-lyase (deaminating) (EC 4.4.1.25), no gene assigned.
- H2O + L-Cysteine -> NH3 + Pyruvate + H2S in the cytosol. L-Cysteine L-homocysteine-lyase (deaminating) (EC 4.1.99.1, 4.4.1.1, 4.4.1.8), no gene assigned.
- H2S + O-Acetyl-L-serine -> Acetate + H+ + L-Cysteine in the cytosol. O3-Acetyl-L-serine acetate-lyase (adding hydrogen sulfide) (EC 2.5.1.47, 2.5.1.65, 4.2.99.8), no gene assigned.
- O2 + L-Cysteine -> H+ + 3-Sulfinoalanine in the cytosol. L-Cysteine:oxygen oxidoreductase (EC 1.13.11.20), no gene assigned.